A KEGG organism pathway
Organism: Cryptosporidium parvum (Eukaryotes > Protists > Alveolates > Apicomplexans)
The steps and any description are KEGG's general ones. This genome's genes are matched to them by orthology.

Interactions and regulation (reference wiring, genes placed by orthology)
NifS-like protein activates cgd2_1120 [MOCS3].
cgd7_3310 [URM1] activates cgd2_1120 [MOCS3].

Genes
NifS-like protein (cgd4_3040): cysteine desulfurase [K04487; EC 2.8.1.7]
cgd7_3310: hypothetical protein [K12161]
cgd2_1120: molybdopterin synthase sulphurylase [K11996; EC 2.7.7.80, 2.8.1.11]
cgd5_520: MJ1157-like thiouridine synthase (Pploop atpase) plus Zn ribbon. involved in RNA metabolism. [K14168; EC 2.7.7.-]

Name of this pathway: Sulfur relay system - Cryptosporidium parvum
KEGG pathway cpv04122
Class: Genetic Information Processing > Folding, sorting and degradation
